One subsystem of EMBL GEMs Comamonas granuli NBRC 101663, a genome-scale metabolic model of Comamonas granuli NBRC 101663: 13 reactions and 16 genes.
The model file names no subsystems; reactions are grouped by the subsystem or pathway that their identifiers have in BiGG, VMH, KEGG or MetaCyc, so a group may be only a fragment of its pathway.

1. Aspartate-semialdehyde dehydrogenase, EC 1.2.1.11
   L-Aspartate 4-semialdehyde + NADP+ + Phosphate <-> 4-Phospho-L-aspartate + H+ + NADPH  (cytosol)
   Genes: WP_042425114.1

2. Aspartate kinase, EC 2.7.2.4
   L-Aspartate + ATP <-> 4-Phospho-L-aspartate + ADP  (cytosol)
   Genes: WP_042428880.1

3. L-allo-threonine dehydrogenase, EC 1.1.1.381
   L-Allo-threonine + NADP+ <-> L-2-Amino-3-oxobutanoate + H+ + NADPH  (cytosol)
   Genes: WP_042422154.1

4. Dihydrodipicolinate synthase
   L-Aspartate 4-semialdehyde + Pyruvate -> 2,3-Dihydrodipicolinate + H+ + 2 H2O  (cytosol)
   Genes: WP_042426696.1 or WP_042429694.1

5. Dihydrodipicolinate reductase (NADPH), EC 1.3.1.26
   2,3-Dihydrodipicolinate + H+ + NADPH -> NADP+ + 2,3,4,5-Tetrahydrodipicolinate  (cytosol)
   Genes: WP_084690620.1

6. Tetrahydrodipicolinate succinylase, EC 2.3.1.117
   H2O + Succinyl-CoA + 2,3,4,5-Tetrahydrodipicolinate -> CoA + N-Succinyl-2-L-amino-6-oxoheptanedioate  (cytosol)
   Genes: WP_042424177.1

7. Succinyldiaminopimelate transaminase, EC 2.6.1.17
   2-Oxoglutarate + N-Succinyl-LL-2,6-diaminoheptanedioate <-> L-Glutamate + N-Succinyl-2-L-amino-6-oxoheptanedioate  (cytosol)
   Genes: WP_042424179.1 or WP_042428061.1

8. Homoserine kinase, EC 2.7.1.39
   ATP + L-Homoserine -> ADP + H+ + O-Phospho-L-homoserine  (cytosol)
   Genes: WP_042426822.1

9. Threonine synthase, EC 4.2.3.1
   H2O + O-Phospho-L-homoserine -> Phosphate + L-Threonine  (cytosol)
   Genes: WP_042429314.1

10. Succinyl-diaminopimelate desuccinylase, EC 3.5.1.18
   H2O + N-Succinyl-LL-2,6-diaminoheptanedioate -> LL-2,6-Diaminoheptanedioate + Succinate  (cytosol)
   Genes: WP_042424172.1 or WP_042426168.1

11. Diaminopimelate epimerase, EC 5.1.1.7
   LL-2,6-Diaminoheptanedioate <-> Meso-2,6-Diaminoheptanedioate  (cytosol)
   Genes: WP_042421373.1

12. Diaminopimelate decarboxylase, EC 4.1.1.20
   Meso-2,6-Diaminoheptanedioate + H+ -> CO2 + L-Lysine  (cytosol)
   Genes: WP_042421225.1

13. Lysine decarboxylase, EC 4.1.1.18
   H+ + L-Lysine -> 1,5-Diaminopentane + CO2  (cytosol)
   Genes: WP_042423042.1

Genes: WP_042425114.1, WP_042428880.1, WP_042422154.1, WP_042421225.1, WP_042421373.1, WP_084690620.1, WP_042426696.1, WP_042429694.1, WP_042426822.1, WP_042423042.1, WP_042424172.1, WP_042426168.1, WP_042424179.1, WP_042428061.1, WP_042424177.1, WP_042429314.1

Subsystem: Threonine and Lysine Metabolism